L-alanine degradation via transaminase pathway in Fusarium poae

Class: Amino-acid degradation. Proteins placed by automatic annotation (unreviewed entries).

Other members. Genes: FPOA_04102 (A0A1B8ASN8)
